Organism: Profundibacter amoris. Proteins placed by automatic annotation (unreviewed entries).

Sub-pathway: pyridoxine 5'-phosphate from D-erythrose 4-phosphate
Step 4 of 5: 4-hydroxythreonine-4-phosphate dehydrogenase (EC 1.1.1.262). Genes: pdxA (BAR1_09395, A0A347UGZ6)
  4-(phosphooxy)-L-threonine + NAD(+) = 3-amino-2-oxopropyl phosphate + CO2 + NADH [RHEA:32275]
Step 5 of 5: pyridoxine 5'-phosphate synthase (EC 2.6.99.2). Genes: pdxJ (BAR1_16300, A0A347UKH9)
  3-amino-2-oxopropyl phosphate + 1-deoxy-D-xylulose 5-phosphate = pyridoxine 5'-phosphate + phosphate + 2 H2O + H(+) [RHEA:15265]

Pathway: pyridoxine 5'-phosphate biosynthesis (cofactor biosynthesis) in Profundibacter amoris.
